Sphingolipid metabolism in Syrrhaptes paradoxus

Class: Lipid metabolism. Proteins placed by automatic annotation (unreviewed entries).

Member: sphingomyelin phosphodiesterase (EC 3.1.4.12). Genes: Smpd3 (SYRPAR_R02314, A0A7L3AYE2)
  a sphingomyelin + H2O = phosphocholine + an N-acylsphing-4-enine + H(+) [RHEA:19253]
  an N-(acyl)-sphingosylphosphocholine + H2O = an N-acyl-sphingoid base + phosphocholine + H(+) [RHEA:45300]
  1-O-octadecyl-sn-glycero-3-phosphocholine + H2O = 1-O-octadecyl-sn-glycerol + phosphocholine + H(+) [RHEA:39923]
  a sphingosylphosphocholine + H2O = a sphingoid base + phosphocholine + H(+) [RHEA:45296]
  1-hexadecanoyl-sn-glycero-3-phosphocholine + H2O = 1-hexadecanoyl-sn-glycerol + phosphocholine + H(+) [RHEA:41119]
  N-(hexadecanoyl)-sphing-4-enine-1-phosphocholine + H2O = N-hexadecanoylsphing-4-enine + phosphocholine + H(+) [RHEA:45644]
  N-(tetracosanoyl)-sphing-4-enine-1-phosphocholine + H2O = N-tetracosanoyl-sphing-4-enine + phosphocholine + H(+) [RHEA:45324]
  N-(15Z-tetracosenoyl)sphing-4-enine-1-phosphocholine + H2O = N-(15Z-tetracosenoyl)-sphing-4-enine + phosphocholine + H(+) [RHEA:45320]
Member: ceramidase (EC 3.5.1.23). Genes: Acer3 (SYRPAR_R05026, A0A7L3APN5), Acer2 (SYRPAR_R10696, A0A7L3AYV9), Acer1 (SYRPAR_R05381, A0A7L3B3G0)
  an N-acylsphing-4-enine + H2O = sphing-4-enine + a fatty acid [RHEA:20856]
  N-(9Z-octadecenoyl)-sphing-4-enine + H2O = sphing-4-enine + (9Z)-octadecenoate [RHEA:41299]
  an N-acylsphinganine + H2O = sphinganine + a fatty acid [RHEA:33551]
Member. Genes: Cers6 (SYRPAR_R05240, A0A7L3AT45), Cers2 (SYRPAR_R02688, A0A7L3AV04), Cers3 (SYRPAR_R07491, A0A7L3B335), Cers4 (SYRPAR_R10601, A0A7L3B5S8)
  sphinganine + octadecanoyl-CoA = N-(octadecanoyl)-sphinganine + CoA + H(+) [RHEA:36547]
Other members. Genes: Sptssb_1 (SYRPAR_R11195, A0A7L3AEG9), Sptssb_0 (SYRPAR_R01954, A0A7L3AI37), Sptssa (SYRPAR_R11739, A0A7L3ARP0)
